Protoheme biosynthesis in Sphingobium subterraneum

Class: Porphyrin-containing compound metabolism. Proteins placed by automatic annotation (unreviewed entries).

Sub-pathway: protoheme from protoporphyrin-IX
Step 1 of 1: protoporphyrin ferrochelatase (EC 4.98.1.1); coproporphyrin ferrochelatase (EC 4.99.1.9). Genes: hemH (FHS92_002384, A0A841J092)
  heme b + 2 H(+) = protoporphyrin IX + Fe(2+) [RHEA:22584]
  Fe-coproporphyrin III + 2 H(+) = coproporphyrin III + Fe(2+) [RHEA:49572]
